pantothenate biosynthesis II

Organism: Brachypodium distachyon
Source: BrachyCyc Gramene table (computationally predicted pathway/genome database)

Identifier: PWY-3961
Pathway class: Phosphopantothenate Biosynthesis; Vitamin Biosynthesis
Linked pathways: (R)-pantothenate -> coenzyme A biosynthesis; β-alanine -> β-alanine biosynthesis III -> β-alanine biosynthesis I -> β-alanine biosynthesis II
Expected taxonomic range: Magnoliophyta
Evidence in the reference record: computational

Summary (from the reference record of this pathway):
General Information: Pantothenate (vitamin B5) is the universal precursor for the synthesis of the 4'-phosphopantetheine moiety of coenzyme A and acyl carrier protein. Only plants and microorganisms can synthesize pantothenate de novo. In contrast to the bacterial biosynthesis of pantothenate (pantothenate biosynthesis I), plant pathways for pantothenate formation are incomplete. Although in most plants and bacteria pantoate:β-alanine ligase catalyzes the formation of pantothenate from pantoate and β-alanine, another route of synthesis has been described in Spinacia oleracea where pantothenate can be formed using pantolactone in place of pantoate. Enzymes: Only one enzyme has been purified: 2-dehydropantolactone reductase. This enzyme was shown to be predominantly located in the chloroplast stroma suggesting that the formation of pantothenate via pantoyl lactone might be plastidic whereas pantoate-dependent pantothenate biosynthesis might be restricted to the cytosol.

Reactions in order:
1. 2-dehydropantolactone + NADPH + H+ <=> (R)-pantolactone + NADP+ (EC 1.1.1.358, 1.1.1.168, 1.1.1.214; 1.1.1.168-RXN)
   no enzyme is linked to this step in the database
2. (R)-pantolactone + β-alanine <=> H+ + (R)-pantothenate (EC 4.3.3; RXN-6401)
   enzyme: pantoate-beta-alanine ligase activity, encoded by BRADI1G01460

Genes (1): BRADI1G01460
